A KEGG organism pathway
Organism: Candidatus Mycalebacterium zealandia (Prokaryotes > Bacteria > Thermodesulfobacteriota > Mycalebacterium)
Projected from a reference pathway through KEGG orthologs, so not all of it need apply to this organism.
Only part of this genome's gene assignments is listed here.

## Reaction sequence 1 (genes listed for only part of it)
Step 1: CO2 + D-Ribulose 1,5-bisphosphate => 3-Phospho-D-glycerate. Reaction R00024.
Step 2: 3-Phospho-D-glycerate => 3-Phospho-D-glyceroyl phosphate. ATP + 3-Phospho-D-glycerate <=> ADP + 3-Phospho-D-glyceroyl phosphate (R01512, EC 2.7.2.3). Catalysed by phosphoglycerate kinase: pgk (GKS04_00695).
Step 3: 3-Phospho-D-glyceroyl phosphate => D-Glyceraldehyde 3-phosphate. D-Glyceraldehyde 3-phosphate + Orthophosphate + NAD+ <=> 3-Phospho-D-glyceroyl phosphate + NADH + H+ (R01061, EC 1.2.1.12). Catalysed by glyceraldehyde 3-phosphate dehydrogenase (phosphorylating): gap (GKS04_00700).
Step 4: D-Glyceraldehyde 3-phosphate => Glycerone phosphate. Reaction R01015.
Step 5: D-Glyceraldehyde 3-phosphate + Glycerone phosphate => D-Fructose 1,6-bisphosphate. Reaction R01068.
Step 6: D-Fructose 1,6-bisphosphate => D-Fructose 6-phosphate. Reaction R00762.
Step 7: D-Fructose 6-phosphate + D-Glyceraldehyde 3-phosphate <=> D-Erythrose 4-phosphate + D-Xylulose 5-phosphate (R01067, EC 2.2.1.1). Catalysed by transketolase: tkt (GKS04_02675).
Step 8: D-Erythrose 4-phosphate + Glycerone phosphate => Sedoheptulose 1,7-bisphosphate. Reaction R01829.
Step 9: From the product of step 7: D-Erythrose 4-phosphate + D-Fructose 6-phosphate => Sedoheptulose 7-phosphate + D-Glyceraldehyde 3-phosphate. Sedoheptulose 7-phosphate + D-Glyceraldehyde 3-phosphate <=> D-Erythrose 4-phosphate + D-Fructose 6-phosphate (R08575, EC 2.2.1.2). Catalysed by transaldolase: fsa (GKS04_03680).
Step 10: From the product of step 8: Sedoheptulose 1,7-bisphosphate => Sedoheptulose 7-phosphate. Reaction R01845.
Step 11: Sedoheptulose 7-phosphate + D-Glyceraldehyde 3-phosphate <=> D-Ribose 5-phosphate + D-Xylulose 5-phosphate (R01641, EC 2.2.1.1). Catalysed by transketolase: tkt.
Step 12: D-Ribose 5-phosphate <=> D-Ribulose 5-phosphate (R01056, EC 5.3.1.6). Catalysed by ribose 5-phosphate isomerase A: rpiA (GKS04_02665).
Step 13: From the product of step 11: D-Xylulose 5-phosphate => D-Ribulose 5-phosphate. D-Ribulose 5-phosphate <=> D-Xylulose 5-phosphate (R01529, EC 5.1.3.1). Catalysed by ribulose-phosphate 3-epimerase: rpe (GKS04_04380).
Step 14: D-Ribulose 5-phosphate => D-Ribulose 1,5-bisphosphate. Reaction R01523.

## Further reactions
  Oxaloacetate => (S)-Malate. (S)-Malate + NAD+ <=> Oxaloacetate + NADH + H+ (R00342, EC 1.1.1.37). Catalysed by malate dehydrogenase: mdh (GKS04_03525).
  Oxaloacetate => Phosphoenolpyruvate. ATP + Oxaloacetate <=> ADP + Phosphoenolpyruvate + CO2 (R00341, EC 4.1.1.49). Catalysed by phosphoenolpyruvate carboxykinase (ATP): pckA (GKS04_02975).

Name of this pathway: Carbon fixation in photosynthetic organisms - Candidatus Mycalebacterium zealandia
KEGG pathway mzl00710
Class: Metabolism > Energy metabolism
